A KEGG organism pathway
Organism: Companilactobacillus pabuli (Prokaryotes > Bacteria > Bacilli > Companilactobacillus)
Projected from a reference pathway through KEGG orthologs, so not all of it need apply to this organism.

[Reactions]
2-Hydroxymuconate <=> gamma-Oxalocrotonate (R03966, EC 5.3.2.6). Catalysed by 4-oxalocrotonate tautomerase: G6534_05305.
2-Carboxy-2,5-dihydro-5-oxofuran-2-acetate <=> 2-Oxo-2,3-dihydrofuran-5-acetate. 2-Carboxy-2,5-dihydro-5-oxofuran-2-acetate <=> 2-Oxo-2,3-dihydrofuran-5-acetate + CO2 (R03470, EC 4.1.1.44). Catalysed by 4-carboxymuconolactone decarboxylase: G6534_00455, G6534_00465.
Acetoacetyl-CoA => Acetyl-CoA. 2 Acetyl-CoA <=> CoA + Acetoacetyl-CoA (R00238, EC 2.3.1.9). Catalysed by acetyl-CoA C-acetyltransferase: G6534_01685.

The pathway described above: Benzoate degradation - Companilactobacillus pabuli
KEGG pathway cpab00362
Class: Metabolism > Xenobiotics biodegradation and metabolism
